Succinyl-CoA degradation in Anas platyrhynchos platyrhynchos

Class: Ketone metabolism. Proteins placed by automatic annotation (unreviewed entries).

Sub-pathway: acetoacetyl-CoA from succinyl-CoA
Step 1 of 1: 3-oxoacid CoA-transferase (EC 2.8.3.5). Genes: ENSAPLG00000010383.2 (U3ISF4)
  a 3-oxo acid + succinyl-CoA = a 3-oxoacyl-CoA + succinate [RHEA:24564]
Step 1 of 1: 3-oxoacid CoA-transferase (EC 2.8.3.5). Genes: ENSAPLG00000010383.2 (A0A493SUH2)
  a 3-oxo acid + succinyl-CoA = a 3-oxoacyl-CoA + succinate [RHEA:24564]
  acetoacetate + succinyl-CoA = acetoacetyl-CoA + succinate [RHEA:25480]
